Citric Acid Cycle in Pseudooceanicola nanhaiensis DSM 18065
Subsystem of EMBL GEMs Pseudooceanicola nanhaiensis DSM 18065, a genome-scale metabolic model of Pseudooceanicola nanhaiensis DSM 18065. It holds 9 reactions and 11 genes.
The model file names no subsystems; reactions are grouped by the subsystem or pathway that their identifiers have in BiGG, VMH, KEGG or MetaCyc, so a group may be only a fragment of its pathway.

1. Oxoglutarate dehydrogenase (dihydrolipoamide S-succinyltransferase) (AKGDb), EC 2.3.1.61
   CoA + S Succinyldihydrolipoamide → Succinyl-CoA + Dihydrolipoamide  (cytosol)
   Genes: odhB

2. Succinyl-CoA synthetase (ADP-forming) (SUCOAS), EC 6.2.1.5
   ATP + CoA + Succinate ⇌ ADP + Phosphate + Succinyl-CoA  (cytosol)
   Genes: sucD and sucC

3. Fumarase (FUM), EC 4.2.1.2
   Fumarate + H2O ⇌ L-Malate  (cytosol)
   Genes: fumC

4. Malate dehydrogenase (MDH), EC 1.1.1.37
   L-Malate + NAD+ ⇌ H+ + NADH + Oxaloacetate  (cytosol)
   Genes: mdh

5. Citrate synthase (CS), EC 2.3.3.3
   Acetyl-CoA + H2O + Oxaloacetate → Citrate + CoA + H+  (cytosol)
   Genes: Q344_RS0108100 or Q344_RS0108770 or Q344_RS0121400

6. Aconitase (ACONT), EC 4.2.1.3
   Citrate ⇌ Isocitrate  (cytosol)
   Genes: acnA

7. Aconitase (half-reaction B, Isocitrate hydro-lyase) (ACONTb), EC 4.2.1.3
   Cis-Aconitate + H2O ⇌ Isocitrate  (cytosol)
   Genes: acnA

8. Isocitrate dehydrogenase (NADP) (ICDHyr), EC 1.1.1.42
   Isocitrate + NADP+ ⇌ 2-Oxoglutarate + CO2 + NADPH  (cytosol)
   Genes: Q344_RS0102840 or Q344_RS0105375

9. Aconitase (half-reaction A, Citrate hydro-lyase) (ACONTa), EC 4.2.1.3
   Citrate ⇌ Cis-Aconitate + H2O  (cytosol)
   Genes: acnA